# Oocyte meiosis - Trachypithecus francoisi (Francois's langur)
KEGG pathway tfn04114
Organism: Trachypithecus francoisi (Francois's langur) (Eukaryotes > Animals > Mammals > Primates)
Genes are placed on KEGG's reference pathway by orthology. The organism may not use every step.
Class: Cellular Processes > Cell growth and death

During meiosis, a single round of DNA replication is followed by two rounds of chromosome segregation, called meiosis I and meiosis II. At meiosis I, homologous chromosomes recombine and then segregate to opposite poles, while the sister chromatids segregate from each other at meoisis II. In vertebrates, immature oocytes are arrested at the PI (prophase of meiosis I). The resumption of meiosis is stimulated by progesterone, which carries the oocyte through two consecutive M-phases (MI and MII) to a second arrest at MII. The key activity driving meiotic progression is the MPF (maturation-promoting factor), a heterodimer of CDC2 (cell division cycle 2 kinase) and cyclin B. In PI-arrested oocytes, MPF is initially inactive and is activated by the dual-specificity CDC25C phosphatase as the result of new synthesis of Mos induced by progesterone. MPF activation mediates the transition from the PI arrest to MI. The subsequent decrease in MPF levels, required to exit from MI into interkinesis, is induced by a negative feedback loop, where CDC2 brings about the activation of the APC (anaphase-promoting complex), which mediates destruction of cyclin B. Re-activation of MPF for MII requires re-accumulation of high levels of cyclin B as well as the inactivation of the APC by newly synthesized Emi2 and other components of the CSF (cytostatic factor), such as cyclin E or high levels of Mos. CSF antagonizes the ubiquitin ligase activity of the APC, preventing cyclin B destruction and meiotic exit until fertilization occurs. Fertilization triggers a transient increase in cytosolic free Ca2+, which leads to CSF inactivation and cyclin B destruction through the APC. Then eggs are released from MII into the first embryonic cell cycle.

Interactions and regulation (reference wiring, genes placed by orthology)
- INS activates IGF1R.
- IGF1 activates IGF1R.
- Progesterone is linked to PGR, AR/117083296 [AR] and AURKA (relation type not given).
- AURKA activates CPEB1 group (CPEB1, CPEB3, CPEB4, CPEB2) by phosphorylation.
- PRKACG/PRKACB/PRKACA inhibits CDC25C by phosphorylation.
- CDC25C activates CDK1 by dephosphorylation.
- PLK1 activates CPEB1 group by phosphorylation.
- MOS activates MAP2K1 by phosphorylation.
- MOS inhibits PKMYT1 by phosphorylation.
- MAP2K1 activates MAPK3/MAPK1 by phosphorylation.
- MAPK3/MAPK1 activates RPS6KA3 group (RPS6KA3, RPS6KA6, RPS6KA2, RPS6KA1) by phosphorylation.
- RPS6KA3 group activates BUB1 by phosphorylation.
- RPS6KA3 group inhibits PKMYT1 by phosphorylation.
- PKMYT1 inhibits CDK1 by phosphorylation.
- BUB1 activates MAD2L1 group (MAD2L1, MAD1L1, MAD2L2, 117072584 [MAD2]).
- BUB1 acts indirectly on SGO1.
- MAD2L1 group inhibits ANAPC1 group (ANAPC1, ANAPC2, CDC27, ANAPC4, CDC16, ANAPC7, CDC23, ANAPC10, ANAPC11, CDC26, ANAPC15, ANAPC16, 117092589 [APC10]) by phosphorylation.
- SGO1 binds the complex of PPP2R5D group (PPP2R5D, PPP2R5E, PPP2R5B, PPP2R5C, PPP2R5A, 117082786 [PPP2R5]) + PPP2R1A/PPP2CA/PPP2CB.
- The complex of PPP2R5D group + PPP2R1A/PPP2CA/PPP2CB activates REC8.
- The complex of SPDYA group (SPDYA, SPDYC, SPDYE4, 117072201 [SPDY], 117072208 [SPDY], 117072724 [SPDY], 117067315 [SPDY]) + CDK1 activates CDC25C by phosphorylation.
- CDK2 activates CDC25C by phosphorylation.
- CALML4 group (CALML4, CALM2, CALM1, CALM3, CALML3, CALML5, CALML6, 117069878 [CALM], 117079553 [CALM], 117070827 [CALM], 117095064 [CALM]) activates PPP3CA group (PPP3CA, PPP3CB, PPP3CC, PPP3R2, PPP3R1) and CAMK2G group (CAMK2G, CAMK2B, CAMK2A, CAMK2D).
- PPP3CA group activates the complex of ANAPC1 group + CDC20/117094586 [CDC20] by dephosphorylation.
- The complex of ANAPC1 group + CDC20/117094586 [CDC20] inhibits PTTG1/PTTG2/117079347 [PTTG] and CCNB1 by ubiquitination.
- PTTG1/PTTG2/117079347 [PTTG] inhibits ESPL1.
- ESPL1 inhibits REC8.
- CAMK2G group inhibits FBXO43 and CDC25C by phosphorylation.
- FBXO43 inhibits CDC20/117094586 [CDC20].
- The complex of RBX1 group (RBX1, CUL1, SKP1, 117069498 [SKP1], 117090435 [SKP1]) + FBXW11/BTRC inhibits FBXO5.
- FBXO5 inhibits CDC20/117094586 [CDC20].
- YWHAB group (YWHAB, YWHAZ, YWHAQ, YWHAE, YWHAH, YWHAG, 117079614 [YWHAB_Q_Z], 117079785 [YWHAB_Q_Z], 117083058 [YWHAB_Q_Z], 117085535 [YWHAB_Q_Z], 117086978 [YWHAB_Q_Z], 117072895 [YWHAE]) dissociates from CDC25C.
- MAPK13 group (MAPK13, MAPK14, MAPK12, MAPK11) activates CDC25C by phosphorylation.
- PPP1CA group (PPP1CA, PPP1CC, PPP1CB, 117095609 [PPP1C]) activates CDC25C by dephosphorylation.
- The complex of RBX1 group + FBXW11/BTRC inhibits FBXO43.
- The complex of CCNE2/CCNE1 + CDK2 inhibits ANAPC1 group by phosphorylation.
- PPP2R1A/PPP2CA/PPP2CB activates FBXO43 by dephosphorylation.
- PLK1 inhibits FBXO43 by phosphorylation.
- The complex of RBX1 group + FBXW11/BTRC inhibits FBXO43.
- The complex of ANAPC1 group + CDC20/117094586 [CDC20] inhibits CCNB2 by ubiquitination.
- The complex of CDK1 + CCNB2 activates SLK, CDC25C and CPEB1 group by phosphorylation.
- SLK activates PLK1 by phosphorylation.
- PLK1 activates CDC25C by phosphorylation.
- The complex of ANAPC1 group + CDC20/117094586 [CDC20] inhibits CCNB2 and PTTG1/PTTG2/117079347 [PTTG] by ubiquitination.
- The complex of CCNB1 + CDK1 inhibits FBXO43 by phosphorylation.

Genes
- INS (117081143): insulin [K04526]
- IGF1 (117089531): insulin-like growth factor I isoform X1 [K05459]
- IGF1R (117070145): insulin-like growth factor 1 receptor isoform X1 [K05087; EC 2.7.10.1]
- PGR (117080626): LOW QUALITY PROTEIN: progesterone receptor [K08556]
- AR (117077749): LOW QUALITY PROTEIN: androgen receptor [K08557]
- 117083296: androgen receptor [K08557]
- ADCY1 (117073333): adenylate cyclase type 1 isoform X1 [K08041; EC 4.6.1.1]
- ADCY2 (117064735): adenylate cyclase type 2 isoform X1 [K08042; EC 4.6.1.1]
- ADCY3 (117062665): adenylate cyclase type 3 isoform X1 [K08043; EC 4.6.1.1]
- ADCY4 (117069900): adenylate cyclase type 4 isoform X1 [K08044; EC 4.6.1.1]
- ADCY5 (117083400): adenylate cyclase type 5 [K08045; EC 4.6.1.1]
- ADCY6 (117090196): adenylate cyclase type 6 [K08046; EC 4.6.1.1]
- ADCY7 (117087765): adenylate cyclase type 7 isoform X1 [K08047; EC 4.6.1.1]
- ADCY8 (117079299): LOW QUALITY PROTEIN: adenylate cyclase type 8 [K08048; EC 4.6.1.1]
- ADCY9 (117097725): adenylate cyclase type 9 isoform X1 [K08049; EC 4.6.1.1]
- PRKACG (117098498): cAMP-dependent protein kinase catalytic subunit gamma [K04345; EC 2.7.11.11]
- PRKACB (117092158): cAMP-dependent protein kinase catalytic subunit beta isoform X1 [K04345; EC 2.7.11.11]
- PRKACA (117074523): cAMP-dependent protein kinase catalytic subunit alpha isoform X1 [K04345; EC 2.7.11.11]
- AURKA (117068960): aurora kinase A [K11481; EC 2.7.11.1]
- CPEB1 (117071217): cytoplasmic polyadenylation element-binding protein 1 isoform X1 [K02602]
- CPEB3 (117091689): cytoplasmic polyadenylation element-binding protein 3 isoform X1 [K02602]
- CPEB4 (117065477): cytoplasmic polyadenylation element-binding protein 4 isoform X1 [K02602]
- CPEB2 (117085163): cytoplasmic polyadenylation element-binding protein 2 isoform X1 [K02602]
- MOS (117079105): proto-oncogene serine/threonine-protein kinase mos [K04367; EC 2.7.11.1]
- MAP2K1 (117070473): dual specificity mitogen-activated protein kinase kinase 1 [K04368; EC 2.7.12.2]
- MAPK3 (117087606): mitogen-activated protein kinase 3 isoform X1 [K04371; EC 2.7.11.24]
- MAPK1 (117096627): mitogen-activated protein kinase 1 [K04371; EC 2.7.11.24]
- RPS6KA3 (117077848): LOW QUALITY PROTEIN: ribosomal protein S6 kinase alpha-3 [K04373; EC 2.7.11.1]
- RPS6KA6 (117096275): LOW QUALITY PROTEIN: ribosomal protein S6 kinase alpha-6 [K04373; EC 2.7.11.1]
- RPS6KA2 (117096887): ribosomal protein S6 kinase alpha-2 isoform X1 [K04373; EC 2.7.11.1]
- RPS6KA1 (117093058): ribosomal protein S6 kinase alpha-1 isoform X1 [K04373; EC 2.7.11.1]
- PKMYT1 (117097766): membrane-associated tyrosine- and threonine-specific cdc2-inhibitory kinase [K06633; EC 2.7.11.1]
- YWHAB (117068818): 14-3-3 protein beta/alpha [K16197]
- YWHAZ (117079370): 14-3-3 protein zeta/delta [K16197]
- 117079614: LOW QUALITY PROTEIN: 14-3-3 protein beta/alpha-like [K16197]
- 117079785: 14-3-3 protein theta-like [K16197]
- YWHAQ (117062748): 14-3-3 protein theta [K16197]
- 117083058: 14-3-3 protein zeta/delta-like [K16197]
- 117085535: 14-3-3 protein zeta/delta-like [K16197]
- 117086978: 14-3-3 protein zeta/delta-like [K16197]
- 117072895: 14-3-3 protein epsilon-like [K06630]
- YWHAE (117067959): 14-3-3 protein epsilon isoform X1 [K06630]
- YWHAH (117096236): 14-3-3 protein eta [K16198]
- YWHAG (117072459): 14-3-3 protein gamma [K16198]
- SPDYA (117062529): speedy protein A isoform X1 [K08694]
- 117072201: putative speedy protein-like protein 3 [K08694]
- 117072208: putative speedy protein E16 [K08694]
- SPDYC (117081201): speedy protein C isoform X1 [K08694]
- 117072724: putative speedy protein E7 [K08694]
- SPDYE4 (117066525): LOW QUALITY PROTEIN: speedy protein E4 [K08694]
- 117067315: putative speedy protein-like protein 3 [K08694]
- CDK1 (117082299): cyclin-dependent kinase 1 [K02087; EC 2.7.11.22, 2.7.11.23]
- CDK2 (117089961): cyclin-dependent kinase 2 [K02206; EC 2.7.11.22]
- MAPK13 (117087120): mitogen-activated protein kinase 13 isoform X1 [K04441; EC 2.7.11.24]
- MAPK14 (117087121): mitogen-activated protein kinase 14 isoform X1 [K04441; EC 2.7.11.24]
- MAPK12 (117096273): mitogen-activated protein kinase 12 isoform X1 [K04441; EC 2.7.11.24]
- MAPK11 (117096276): mitogen-activated protein kinase 11 [K04441; EC 2.7.11.24]
- PPP1CA (117080254): serine/threonine-protein phosphatase PP1-alpha catalytic subunit [K06269; EC 3.1.3.16]
- PPP1CC (117089406): serine/threonine-protein phosphatase PP1-gamma catalytic subunit [K06269; EC 3.1.3.16]
- PPP1CB (117062530): serine/threonine-protein phosphatase PP1-beta catalytic subunit [K06269; EC 3.1.3.16]
- 117095609: serine/threonine-protein phosphatase PP1-gamma catalytic subunit [K06269; EC 3.1.3.16]
- SLK (117067310): STE20-like serine/threonine-protein kinase isoform X1 [K08836; EC 2.7.11.1]
- PLK1 (117087490): serine/threonine-protein kinase PLK1 [K06631; EC 2.7.11.21]
- CDC25C (117065805): M-phase inducer phosphatase 3 isoform X1 [K05867; EC 3.1.3.48]
- CCNB2 (117070585): G2/mitotic-specific cyclin-B2 [K21770]
- RBX1 (117096433): E3 ubiquitin-protein ligase RBX1 isoform X1 [K03868; EC 2.3.2.32]
- CUL1 (117073499): cullin-1 [K03347]
- 117069498: S-phase kinase-associated protein 1 [K03094]
- 117090435: S-phase kinase-associated protein 1 [K03094]
- SKP1 (117065865): S-phase kinase-associated protein 1 [K03094]
- FBXW11 (117065452): F-box/WD repeat-containing protein 11 isoform X1 [K03362]
- BTRC (117067981): F-box/WD repeat-containing protein 1A isoform X1 [K03362]
- FBXO5 (117097261): F-box only protein 5 isoform X1 [K10292]
- ANAPC1 (117062200): anaphase-promoting complex subunit 1 isoform X1 [K03348]
- ANAPC2 (117099103): anaphase-promoting complex subunit 2 [K03349]
- CDC27 (117067468): cell division cycle protein 27 homolog isoform X1 [K03350]
- ANAPC4 (117085225): anaphase-promoting complex subunit 4 isoform X1 [K03351]
- CDC16 (117063456): cell division cycle protein 16 homolog isoform X1 [K03353]
- ANAPC7 (117089417): anaphase-promoting complex subunit 7 isoform X1 [K03354]
- CDC23 (117065812): cell division cycle protein 23 homolog [K03355]
- 117092589: anaphase-promoting complex subunit 10-like [K03357]
- ANAPC10 (117085977): anaphase-promoting complex subunit 10 [K03357]
- ANAPC11 (117066352): anaphase-promoting complex subunit 11 [K03358]
- CDC26 (117098812): anaphase-promoting complex subunit CDC26 [K03359]
- ANAPC15 (117081484): anaphase-promoting complex subunit 15 isoform X1 [K25228]
- ANAPC16 (117082703): anaphase-promoting complex subunit 16 [K25229]
- CDC20 (117092735): cell division cycle protein 20 homolog [K03363]
- 117094586: cell division cycle protein 20 homolog [K03363]
- FBXO43 (117079294): LOW QUALITY PROTEIN: F-box only protein 43 [K10318]
- 117079347: securin-like [K06635]
- PTTG1 (117065524): securin [K06635]
- PTTG2 (117085266): LOW QUALITY PROTEIN: securin-2 [K06635]
- ESPL1 (117090041): separin [K02365; EC 3.4.22.49]
- REC8 (117069916): meiotic recombination protein REC8 homolog isoform X1 [K13054]
- STAG3 (117072101): cohesin subunit SA-3 isoform X1 [K13055]
- SMC1B (117096330): structural maintenance of chromosomes protein 1B [K06636]
- SMC1A (117078290): structural maintenance of chromosomes protein 1A [K06636]
- SMC3 (117067050): structural maintenance of chromosomes protein 3 [K06669]
- CCNB1 (117065209): G2/mitotic-specific cyclin-B1 [K05868]
- BUB1 (117062224): mitotic checkpoint serine/threonine-protein kinase BUB1 [K02178; EC 2.7.11.1]
- 117072584: mitotic spindle assembly checkpoint protein MAD2A-like [K02537]
- MAD2L1 (117085843): mitotic spindle assembly checkpoint protein MAD2A [K02537]
- MAD2L2 (117093319): mitotic spindle assembly checkpoint protein MAD2B [K13728]
- MAD1L1 (117073281): mitotic spindle assembly checkpoint protein MAD1 isoform X1 [K06679]
- CCNE2 (117079029): G1/S-specific cyclin-E2 isoform X1 [K06626]
- CCNE1 (117092263): G1/S-specific cyclin-E1 isoform X1 [K06626]
- SGO1 (117084233): shugoshin 1 [K11580]
- PPP2R5D (117087239): serine/threonine-protein phosphatase 2A 56 kDa regulatory subunit delta isoform [K11584]
- PPP2R5E (117069493): serine/threonine-protein phosphatase 2A 56 kDa regulatory subunit epsilon isoform isoform X1 [K11584]
- PPP2R5B (117079876): serine/threonine-protein phosphatase 2A 56 kDa regulatory subunit beta isoform [K11584]
- PPP2R5C (117071357): serine/threonine-protein phosphatase 2A 56 kDa regulatory subunit gamma isoform isoform X1 [K11584]
- 117082786: LOW QUALITY PROTEIN: serine/threonine-protein phosphatase 2A 56 kDa regulatory subunit gamma isoform-like [K11584]
- PPP2R5A (117075891): serine/threonine-protein phosphatase 2A 56 kDa regulatory subunit alpha isoform isoform X1 [K11584]
- PPP2R1A (117093595): serine/threonine-protein phosphatase 2A 65 kDa regulatory subunit A alpha isoform [K03456]
- PPP2CA (117065862): serine/threonine-protein phosphatase 2A catalytic subunit alpha isoform [K04382; EC 3.1.3.16]
- PPP2CB (117094544): serine/threonine-protein phosphatase 2A catalytic subunit beta isoform [K04382; EC 3.1.3.16]
- PLCZ1 (117090427): 1-phosphatidylinositol 4,5-bisphosphate phosphodiesterase zeta-1 isoform X1 [K05861; EC 3.1.4.11]
- ITPR1 (117083173): inositol 1,4,5-trisphosphate receptor type 1 isoform X1 [K04958]
- ITPR2 (117090367): inositol 1,4,5-trisphosphate receptor type 2 isoform X1 [K04959]
- ITPR3 (117087057): inositol 1,4,5-trisphosphate receptor type 3 [K04960]
- 117069878: calmodulin-1-like [K02183]
- 117079553: calmodulin-1-like [K02183]
- CALML4 (117070455): LOW QUALITY PROTEIN: calmodulin-like protein 4 [K02183]
- 117070827: calmodulin-1 [K02183]
- CALM2 (117062348): calmodulin-2 [K02183]
- CALM1 (117071553): calmodulin-1 [K02183]
- CALM3 (117091446): calmodulin-3 [K02183]
- CALML3 (117082197): calmodulin-like protein 3 [K02183]
- CALML5 (117082198): calmodulin-like protein 5 [K02183]
- CALML6 (117093967): calmodulin-like protein 6 isoform X1 [K02183]
- 117095064: calmodulin-1-like [K02183]
- PPP3CA (117064180): serine/threonine-protein phosphatase 2B catalytic subunit alpha isoform isoform X1 [K04348; EC 3.1.3.16]
- PPP3CB (117082599): serine/threonine-protein phosphatase 2B catalytic subunit beta isoform isoform X1 [K04348; EC 3.1.3.16]
- PPP3CC (117093193): serine/threonine-protein phosphatase 2B catalytic subunit gamma isoform isoform X1 [K04348; EC 3.1.3.16]
- PPP3R2 (117098896): calcineurin subunit B type 2 [K06268]
- PPP3R1 (117099768): calcineurin subunit B type 1 isoform X1 [K06268]
- CAMK2G (117081990): calcium/calmodulin-dependent protein kinase type II subunit gamma isoform X1 [K04515; EC 2.7.11.17]
- CAMK2B (117073301): calcium/calmodulin-dependent protein kinase type II subunit beta isoform X1 [K04515; EC 2.7.11.17]
- CAMK2A (117065600): calcium/calmodulin-dependent protein kinase type II subunit alpha isoform X1 [K04515; EC 2.7.11.17]
- CAMK2D (117085812): calcium/calmodulin-dependent protein kinase type II subunit delta isoform X1 [K04515; EC 2.7.11.17]

Compounds on the reference map, across all species
Calcium cation; Progesterone; 3',5'-Cyclic AMP; D-myo-Inositol 1,4,5-trisphosphate

Related pathways
- MAPK signaling pathway; Ubiquitin mediated proteolysis; Progesterone-mediated oocyte maturation
